L-tryptophan biosynthesis in Fusarium ambrosium

Class: Amino-acid biosynthesis. Proteins placed by automatic annotation (unreviewed entries).

Sub-pathway: L-tryptophan from chorismate
Step 4 of 5: indole-3-glycerol-phosphate synthase (EC 4.1.1.48); phosphoribosylanthranilate isomerase (EC 5.3.1.24); anthranilate synthase (EC 4.1.3.27). Genes: CDV31_003174 (A0A428UUG2)
  1-(2-carboxyphenylamino)-1-deoxy-D-ribulose 5-phosphate + H(+) = (1S,2R)-1-C-(indol-3-yl)glycerol 3-phosphate + CO2 + H2O [RHEA:23476]
  N-(5-phospho-beta-D-ribosyl)anthranilate = 1-(2-carboxyphenylamino)-1-deoxy-D-ribulose 5-phosphate [RHEA:21540]
  chorismate + L-glutamine = anthranilate + pyruvate + L-glutamate + H(+) [RHEA:21732]
Step 5 of 5: tryptophan synthase (EC 4.2.1.20). Genes: CDV31_008576 (A0A428TZN3)
  (1S,2R)-1-C-(indol-3-yl)glycerol 3-phosphate + L-serine = D-glyceraldehyde 3-phosphate + L-tryptophan + H2O [RHEA:10532]
